Citrate cycle (TCA cycle) - Kineococcus sp. DHX-1
KEGG pathway kih00020
Organism: Kineococcus sp. DHX-1
Projected from a reference pathway through KEGG orthologs, so not all of it need apply to this organism.
Only part of this genome's gene assignments is listed here.
Class: Metabolism > Carbohydrate metabolism

Reactions
- Enzyme N6-(dihydrolipoyl)lysine <=> Enzyme N6-(lipoyl)lysine. Enzyme N6-(dihydrolipoyl)lysine + NAD+ <=> Enzyme N6-(lipoyl)lysine + NADH + H+ (R07618, EC 1.8.1.4). Catalysed by dihydrolipoyl dehydrogenase: lpdA (ACFEMC_07445).
- Succinyl-CoA <=> Succinate. ATP + Succinate + CoA <=> ADP + Orthophosphate + Succinyl-CoA (R00405, EC 6.2.1.5). Catalysed by succinyl-CoA synthetase alpha subunit: sucD (ACFEMC_17390); succinyl-CoA synthetase beta subunit: sucC (ACFEMC_17395).
